EMBL GEMs Acholeplasma granularum ATCC 19168: Cell Envelope Biosynthesis
Organism: Acholeplasma granularum ATCC 19168
64 reactions and 10 genes.
The model file names no subsystems; reactions are grouped by the subsystem or pathway that their identifiers have in BiGG, VMH, KEGG or MetaCyc, so a group may be only a fragment of its pathway.

- Acetoacetyl-ACP + H+ + NADPH <=> (3R)-3-Hydroxyacyl-[acyl-carrier protein] + NADP+ in the cytosol. 3-oxoacyl-[acyl-carrier-protein] reductase (n-C4:0) (EC 1.1.1.100), encoded by WP_025725269.1.
- (3R)-3-Hydroxyacyl-[acyl-carrier protein] => But-2-enoyl-[acyl-carrier protein] + H2O in the cytosol. 3-hydroxyacyl-[acyl-carrier-protein] dehydratase (n-C4:0) (EC 4.2.1.58), encoded by WP_035357414.1.
- But-2-enoyl-[acyl-carrier protein] + H+ + NADH => Butyryl-ACP (n-C4:0ACP) + NAD+ in the cytosol. Enoyl-[acyl-carrier-protein] reductase (NADH) (n-C4:0) (EC 2.3.1.-), encoded by WP_025724759.1.
- Butyryl-ACP (n-C4:0ACP) + H+ + Malonyl-[acyl-carrier protein] => 3-Oxohexanoyl-[acyl-carrier protein] + Acyl carrier protein + CO2 in the cytosol. 3-oxoacyl-[acyl-carrier-protein] synthase (n-C6:0) (EC 2.3.1.86), encoded by WP_025724893.1 or WP_025725270.1.
- 3-Oxohexanoyl-[acyl-carrier protein] + H+ + NADPH <=> (R)-3-Hydroxyhexanoyl-[acyl-carrier protein] + NADP+ in the cytosol. 3-oxoacyl-[acyl-carrier-protein] reductase (n-C6:0) (EC 2.3.1.86), encoded by WP_025725269.1.
- (R)-3-Hydroxyhexanoyl-[acyl-carrier protein] => H2O + Trans-Hex-2-enoyl-[acyl-carrier protein] in the cytosol. 3-hydroxyacyl-[acyl-carrier-protein] dehydratase (n-C6:0) (EC 4.2.1.59), encoded by WP_035357414.1.
- H+ + NADH + Trans-Hex-2-enoyl-[acyl-carrier protein] => Hexanoyl-ACP (n-C6:0ACP) + NAD+ in the cytosol. Enoyl-[acyl-carrier-protein] reductase (NADH) (n-C6:0) (EC 2.3.1.-), encoded by WP_025724759.1.
- H+ + Hexanoyl-ACP (n-C6:0ACP) + Malonyl-[acyl-carrier protein] => 3-Oxooctanoyl-[acyl-carrier protein] + Acyl carrier protein + CO2 in the cytosol. 3-oxoacyl-[acyl-carrier-protein] synthase (n-C8:0) (EC 2.3.1.86), encoded by WP_025724893.1 or WP_025725270.1.
- 3-Oxooctanoyl-[acyl-carrier protein] + H+ + NADPH <=> (R)-3-Hydroxyoctanoyl-[acyl-carrier protein] + NADP+ in the cytosol. 3-oxoacyl-[acyl-carrier-protein] reductase (n-C8:0) (EC 2.3.1.86), encoded by WP_025725269.1.
- (R)-3-Hydroxyoctanoyl-[acyl-carrier protein] => H2O + Trans-Oct-2-enoyl-[acyl-carrier protein] in the cytosol. 3-hydroxyacyl-[acyl-carrier-protein] dehydratase (n-C8:0) (EC 4.2.1.59), encoded by WP_035357414.1.
- H+ + NADH + Trans-Oct-2-enoyl-[acyl-carrier protein] => NAD+ + Octanoyl-ACP (n-C8:0ACP) in the cytosol. Enoyl-[acyl-carrier-protein] reductase (NADH) (n-C8:0) (EC 2.3.1.-), encoded by WP_025724759.1.
- H+ + Malonyl-[acyl-carrier protein] + Octanoyl-ACP (n-C8:0ACP) => 3-Oxodecanoyl-[acyl-carrier protein] + Acyl carrier protein + CO2 in the cytosol. 3-oxoacyl-[acyl-carrier-protein] synthase (n-C10:0) (EC 2.3.1.86), encoded by WP_025724893.1 or WP_025725270.1.
- 3-Oxodecanoyl-[acyl-carrier protein] + H+ + NADPH <=> (R)-3-Hydroxydecanoyl-[acyl-carrier protein] + NADP+ in the cytosol. 3-oxoacyl-[acyl-carrier-protein] reductase (n-C10:0) (EC 2.3.1.86), encoded by WP_025725269.1.
- (R)-3-Hydroxydecanoyl-[acyl-carrier protein] => H2O + Trans-Dec-2-enoyl-[acyl-carrier protein] in the cytosol. 3-hydroxyacyl-[acyl-carrier-protein] dehydratase (n-C10:0) (EC 4.2.1.59), encoded by WP_035357414.1.
- H+ + NADH + Trans-Dec-2-enoyl-[acyl-carrier protein] => Decanoyl-ACP (n-C10:0ACP) + NAD+ in the cytosol. Enoyl-[acyl-carrier-protein] reductase (NADH) (n-C10:0) (EC 2.3.1.-), encoded by WP_025724759.1.
- Decanoyl-ACP (n-C10:0ACP) + H+ + Malonyl-[acyl-carrier protein] => 3-Oxododecanoyl-[acyl-carrier protein] + Acyl carrier protein + CO2 in the cytosol. 3-oxoacyl-[acyl-carrier-protein] synthase (n-C12:0) (EC 2.3.1.86), encoded by WP_025724893.1 or WP_025725270.1.
- 3-Oxododecanoyl-[acyl-carrier protein] + H+ + NADPH <=> (R)-3-Hydroxydodecanoyl-[acyl-carrier protein] + NADP+ in the cytosol. 3-oxoacyl-[acyl-carrier-protein] reductase (n-C12:0) (EC 2.3.1.86), encoded by WP_025725269.1.
- (R)-3-Hydroxydodecanoyl-[acyl-carrier protein] => H2O + Trans-Dodec-2-enoyl-[acyl-carrier protein] in the cytosol. 3-hydroxyacyl-[acyl-carrier-protein] dehydratase (n-C12:0) (EC 4.2.1.59), encoded by WP_035357414.1.
- H+ + NADH + Trans-Dodec-2-enoyl-[acyl-carrier protein] => Dodecanoyl-ACP (n-C12:0ACP) + NAD+ in the cytosol. Enoyl-[acyl-carrier-protein] reductase (NADH) (n-C12:0) (EC 2.3.1.-), encoded by WP_025724759.1.
- Dodecanoyl-ACP (n-C12:0ACP) + H+ + Malonyl-[acyl-carrier protein] => 3-Oxotetradecanoyl-[acyl-carrier protein] + Acyl carrier protein + CO2 in the cytosol. 3-oxoacyl-[acyl-carrier-protein] synthase (n-C14:0) (EC 2.3.1.86), encoded by WP_025724893.1 or WP_025725270.1.
- 3-Oxotetradecanoyl-[acyl-carrier protein] + H+ + NADPH <=> (R)-3-Hydroxytetradecanoyl-[acyl-carrier protein] + NADP+ in the cytosol. 3-oxoacyl-[acyl-carrier-protein] reductase (n-C14:0) (EC 2.3.1.86), encoded by WP_025725269.1.
- (R)-3-Hydroxytetradecanoyl-[acyl-carrier protein] => H2O + Trans-Tetradec-2-enoyl-[acyl-carrier protein] in the cytosol. 3-hydroxyacyl-[acyl-carrier-protein] dehydratase (n-C14:0) (EC 4.2.1.59), encoded by WP_035357414.1.
- H+ + NADH + Trans-Tetradec-2-enoyl-[acyl-carrier protein] => Myristoyl-ACP (n-C14:0ACP) + NAD+ in the cytosol. Enoyl-[acyl-carrier-protein] reductase (NADH) (n-C14:0) (EC 2.3.1.-), encoded by WP_025724759.1.
- H+ + Malonyl-[acyl-carrier protein] + Myristoyl-ACP (n-C14:0ACP) => 3-Oxohexadecanoyl-[acyl-carrier protein] + Acyl carrier protein + CO2 in the cytosol. 3-oxoacyl-[acyl-carrier-protein] synthase (n-C16:0) (EC 2.3.1.86), encoded by WP_025724893.1 or WP_025725270.1.
- 3-Oxohexadecanoyl-[acyl-carrier protein] + H+ + NADPH <=> R-3-hydroxypalmitoyl-[acyl-carrier protein] + NADP+ in the cytosol. 3-oxoacyl-[acyl-carrier-protein] reductase (n-C16:0) (EC 2.3.1.86), encoded by WP_025725269.1.
- R-3-hydroxypalmitoyl-[acyl-carrier protein] => H2O + Trans-Hexadec-2-enoyl-[acyl-carrier protein] in the cytosol. 3-hydroxyacyl-[acyl-carrier-protein] dehydratase (n-C16:0) (EC 4.2.1.59), encoded by WP_035357414.1.
- H+ + NADH + Trans-Hexadec-2-enoyl-[acyl-carrier protein] => NAD+ + Palmitoyl-ACP (n-C16:0ACP) in the cytosol. Enoyl-[acyl-carrier-protein] reductase (NADH) (n-C16:0) (EC 1.3.1.9), encoded by WP_025724759.1.
- H+ + Malonyl-[acyl-carrier protein] + Palmitoyl-ACP (n-C16:0ACP) => 3-Oxooctadecanoyl-[acyl-carrier protein] + Acyl carrier protein + CO2 in the cytosol. 3-oxoacyl-[acyl-carrier-protein] synthase (n-C18:0) (EC 2.3.1.41), encoded by WP_025724893.1 or WP_025725270.1.
- 3-Oxooctadecanoyl-[acyl-carrier protein] + H+ + NADPH <=> (R)-3-Hydroxyoctadecanoyl-[acyl-carrier protein] + NADP+ in the cytosol. 3-oxoacyl-[acyl-carrier-protein] reductase (n-C18:0) (EC 1.1.1.100), encoded by WP_025725269.1.
- (R)-3-Hydroxyoctadecanoyl-[acyl-carrier protein] => H2O + Trans-octadec-2-enoyl-[acyl-carrier protein] in the cytosol. 3-hydroxyacyl-[acyl-carrier-protein] dehydratase (n-C18:0) (EC 4.2.1.61), encoded by WP_035357414.1.
- H+ + NADH + Trans-octadec-2-enoyl-[acyl-carrier protein] => NAD+ + Octadecanoyl-ACP (n-C18:0ACP) in the cytosol. Enoyl-[acyl-carrier-protein] reductase (NADH) (n-C18:0) (EC 1.3.1.9), encoded by WP_025724759.1.
- Acyl carrier protein + ATP + Tetradecanoate (n-C14:0) => AMP + Myristoyl-ACP (n-C14:0ACP) + Diphosphate in the cytosol. Acyl-[acyl-carrier-protein] synthetase (n-C14:0) (EC 6.2.1.20), no gene assigned.
- Acyl carrier protein + ATP + Tetradecenoate (n-C14:1) => AMP + Diphosphate + Cis-tetradec-7-enoyl-[acyl-carrier protein] (n-C14:1) in the cytosol. Acyl-[acyl-carrier-protein] synthetase  (n-C14:1) (EC 6.2.1.20), no gene assigned.
- H+ + Malonyl-[acyl-carrier protein] + Cis-tetradec-7-enoyl-[acyl-carrier protein] (n-C14:1) => 3-oxo-cis-palm-9-eoyl-[acyl-carrier protein] + Acyl carrier protein + CO2 in the cytosol. 3-oxoacyl-[acyl-carrier-protein] synthase (n-C16:1) (EC 2.3.1.41), encoded by WP_025724893.1 or WP_025725270.1.
- 3-oxo-cis-palm-9-eoyl-[acyl-carrier protein] + H+ + NADPH => (R)-3-hydroxy-cis-palm-9-eoyl-[acyl-carrier protein] + NADP+ in the cytosol. 3-oxoacyl-[acyl-carrier-protein] reductase (n-C16:1) (EC 1.1.1.100), encoded by WP_025725269.1.
- (R)-3-hydroxy-cis-palm-9-eoyl-[acyl-carrier protein] => H2O + Trans-3-cis-9-palmitoleoyl-[acyl-carrier protein] in the cytosol. 3-hydroxyacyl-[acyl-carrier-protein] dehydratase (n-C16:1) (EC 4.2.1.61), encoded by WP_035357414.1.
- H+ + NADH + Trans-3-cis-9-palmitoleoyl-[acyl-carrier protein] => Cis-hexadec-9-enoyl-[acyl-carrier protein] (n-C16:1) + NAD+ in the cytosol. Enoyl-[acyl-carrier-protein] reductase (NADH) (n-C16:1) (EC 1.3.1.9), encoded by WP_025724759.1.
- H+ + Cis-hexadec-9-enoyl-[acyl-carrier protein] (n-C16:1) + Malonyl-[acyl-carrier protein] => 3-oxo-cis-vacc-11-enoyl-[acyl-carrier protein] + Acyl carrier protein + CO2 in the cytosol. 3-oxoacyl-[acyl-carrier-protein] synthase (n-C18:1) (EC 2.3.1.179), encoded by WP_025724893.1 or WP_025725270.1.
- 3-oxo-cis-vacc-11-enoyl-[acyl-carrier protein] + H+ + NADPH => (R)-3-hydroxy-cis-vacc-11-enoyl-[acyl-carrier protein] + NADP+ in the cytosol. 3-oxoacyl-[acyl-carrier-protein] reductase (n-C18:1) (EC 1.1.1.100), encoded by WP_025725269.1.
- (R)-3-hydroxy-cis-vacc-11-enoyl-[acyl-carrier protein] => H2O + Trans-3-cis-11-vacceoyl-[acyl-carrier protein] in the cytosol. 3-hydroxyacyl-[acyl-carrier-protein] dehydratase (n-C18:1) (EC 4.2.1.61), encoded by WP_035357414.1.
- H+ + NADH + Trans-3-cis-11-vacceoyl-[acyl-carrier protein] => NAD+ + Cis-octadec-11-enoyl-[acyl-carrier protein] (n-C18:1) in the cytosol. Enoyl-[acyl-carrier-protein] reductase (NADH) (n-C18:1) (EC 1.3.1.9), encoded by WP_025724759.1.
- Acyl carrier protein + ATP + Hexadecanoate (n-C16:0) => AMP + Palmitoyl-ACP (n-C16:0ACP) + Diphosphate in the cytosol. Acyl-[acyl-carrier-protein] synthetase  (n-C16:0) (EC 6.2.1.20), no gene assigned.
- Acyl carrier protein + ATP + Octadecenoate (n-C18:1) => AMP + Cis-octadec-11-enoyl-[acyl-carrier protein] (n-C18:1) + Diphosphate in the cytosol. Acyl-[acyl-carrier-protein] synthetase  (n-C18:1), no gene assigned.
- Acyl carrier protein + ATP + Dodecanoate (n-C12:0) => AMP + Dodecanoyl-ACP (n-C12:0ACP) + Diphosphate in the cytosol. Acyl-[acyl-carrier-protein] synthetase  (n-C12:0) (EC 6.2.1.), no gene assigned.
- Trans-Dec-2-enoyl-[acyl-carrier protein] <=> Cis-dec-3-enoyl-[acyl-carrier protein] (n-C10:1) in the cytosol. Trans-2-decenoyl-ACP isomerase, no gene assigned.
- Cis-dec-3-enoyl-[acyl-carrier protein] (n-C10:1) + H+ + Malonyl-[acyl-carrier protein] => 3-oxo-cis-dodec-5-enoyl-[acyl-carrier protein] + Acyl carrier protein + CO2 in the cytosol. 3-oxoacyl-[acyl-carrier-protein] synthase (n-C12:1) (EC 2.3.1.41), encoded by WP_025724893.1 or WP_025725270.1.
- 3-oxo-cis-dodec-5-enoyl-[acyl-carrier protein] + H+ + NADPH => (R)-3-hydroxy-cis-dodec-5-enoyl-[acyl-carrier protein] + NADP+ in the cytosol. 3-oxoacyl-[acyl-carrier-protein] reductase (n-C12:1) (EC 1.1.1.100), encoded by WP_025725269.1.
- (R)-3-hydroxy-cis-dodec-5-enoyl-[acyl-carrier protein] => H2O + Trans-3-cis-5-dodecenoyl-[acyl-carrier protein] in the cytosol. 3-hydroxyacyl-[acyl-carrier-protein] dehydratase (n-C12:1) (EC 4.2.1.61), encoded by WP_035357414.1.
- H+ + NADH + Trans-3-cis-5-dodecenoyl-[acyl-carrier protein] => Cis-dodec-5-enoyl-[acyl-carrier protein] (n-C12:1) + NAD+ in the cytosol. Enoyl-[acyl-carrier-protein] reductase (NADH) (n-C12:1) (EC 1.3.1.9), encoded by WP_025724759.1.
- Cis-dodec-5-enoyl-[acyl-carrier protein] (n-C12:1) + H+ + Malonyl-[acyl-carrier protein] => 3-oxo-cis-myristol-7-eoyl-[acyl-carrier protein] + Acyl carrier protein + CO2 in the cytosol. 3-oxoacyl-[acyl-carrier-protein] synthase (n-C14:1) (EC 2.3.1.41), encoded by WP_025724893.1 or WP_025725270.1.
- 3-oxo-cis-myristol-7-eoyl-[acyl-carrier protein] + H+ + NADPH => (R)-3-hydroxy-cis-myristol-7-eoyl-[acyl-carrier protein] + NADP+ in the cytosol. 3-oxoacyl-[acyl-carrier-protein] reductase (n-C14:1) (EC 1.1.1.100), encoded by WP_025725269.1.
- (R)-3-hydroxy-cis-myristol-7-eoyl-[acyl-carrier protein] => H2O + Trans-3-cis-7-myristoleoyl-[acyl-carrier protein] in the cytosol. 3-hydroxyacyl-[acyl-carrier-protein] dehydratase (n-C14:1) (EC 4.2.1.61), encoded by WP_035357414.1.
- H+ + NADH + Trans-3-cis-7-myristoleoyl-[acyl-carrier protein] => NAD+ + Cis-tetradec-7-enoyl-[acyl-carrier protein] (n-C14:1) in the cytosol. Enoyl-[acyl-carrier-protein] reductase (NADH) (n-C14:1) (EC 1.3.1.9), encoded by WP_025724759.1.
- 2 D-Alanine + ATP <=> ADP + D-Alanyl-D-alanine + H+ + Phosphate in the cytosol. D-alanine-D-alanine ligase (reversible) (EC 6.3.2.4), encoded by WP_025725305.1.
- ATP [cytosol] + CoA [cytosol] + H+ [periplasm] + Tetradecenoate (n-C14:1) [periplasm] => AMP [cytosol] + H+ [cytosol] + Diphosphate [cytosol] + Tetradecenoyl-CoA (n-C14:1CoA) [cytosol]. Fatty-acid-CoA ligase (tetradecenoate transport via vectoral Co-A coupling), no gene assigned.
- H2O + Tetradecenoyl-CoA (n-C14:1CoA) => CoA + H+ + Tetradecenoate (n-C14:1) in the cytosol. Fatty-acid-CoA thioesterase (tetradecenoate), no gene assigned.
- ATP [cytosol] + CoA [cytosol] + H+ [periplasm] + Hexadecenoate (n-C16:1) [periplasm] => AMP [cytosol] + H+ [cytosol] + Hexadecenoyl-CoA (n-C16:1CoA) [cytosol] + Diphosphate [cytosol]. Fatty-acid-CoA ligase (hexadecenoate transport via vectoral Co-A coupling), no gene assigned.
- H2O + Hexadecenoyl-CoA (n-C16:1CoA) => CoA + H+ + Hexadecenoate (n-C16:1) in the cytosol. Fatty-acid-CoA thioesterase (hexadecenoate), no gene assigned.
- Acetyl-CoA + D-Glucosamine 1-phosphate => N-Acetyl-D-glucosamine 1-phosphate + CoA + H+ in the cytosol. Glucosamine-1-phosphate N-acetyltransferase (EC 2.3.1.157), encoded by WP_025725319.1.
- N-Acetyl-D-glucosamine 1-phosphate + H+ + UTP => Diphosphate + UDP-N-acetyl-D-glucosamine in the cytosol. UDP-N-acetylglucosamine diphosphorylase (EC 2.7.7.23), encoded by WP_025725319.1.
- D-Glucose 1-phosphate + H+ + UTP => Diphosphate + UDPglucose in the cytosol. UTP-glucose-1-phosphate uridylyltransferase (irreversible) (EC 2.7.7.9), encoded by WP_084027031.1.
- D-Glucosamine 1-phosphate <=> D-Glucosamine 6-phosphate in the cytosol. Phosphoglucosamine mutase (EC 5.4.2.10), encoded by WP_025725318.1.
- Undecaprenyl-diphospho-N-acetylmuramoyl-(N-acetylglucosamine)-L-ala-D-glu-meso-2,6-diaminopimeloyl-D-ala-D-ala [cytosol] <=> Undecaprenyl-diphospho-N-acetylmuramoyl-(N-acetylglucosamine)-L-ala-D-glu-meso-2,6-diaminopimeloyl-D-ala-D-ala [extracellular space]. PBP substrate translocator, no gene assigned.
- H2O + Undecaprenyl diphosphate => H+ + Phosphate + Undecaprenyl phosphate in the extracellular space. Undecaprenyl-diphosphatase (periplasm), encoded by WP_025724562.1.